# Folate biosynthesis - Mycobacterium burgundiense
KEGG pathway mbug00790
Organism: Mycobacterium burgundiense (Prokaryotes > Bacteria > Actinomycetota > Mycolicibacterium)
Genes are placed on KEGG's reference pathway by orthology. The organism may not use every step.
Only part of this genome's gene assignments is listed here.
Class: Metabolism > Metabolism of cofactors and vitamins

Tetrahydrofolate biosynthesis, GTP => THF (module M00126, partly present)
Step 1: GTP => Formamidopyrimidine nucleoside triphosphate. GTP + H2O <=> Formamidopyrimidine nucleoside triphosphate (R00428, EC 3.5.4.16). Catalysed by GTP cyclohydrolase IA: folE (MU0053_000342).
Step 2: Formamidopyrimidine nucleoside triphosphate => 2,5-Diaminopyrimidine nucleoside triphosphate. Formamidopyrimidine nucleoside triphosphate + H2O <=> 2,5-Diaminopyrimidine nucleoside triphosphate + Formate (R05046, EC 3.5.4.16). Catalysed by GTP cyclohydrolase IA: folE.
Step 3: 2,5-Diaminopyrimidine nucleoside triphosphate <=> 2,5-Diamino-6-(5'-triphosphoryl-3',4'-trihydroxy-2'-oxopentyl)-amino-4-oxopyrimidine (R05048, EC 3.5.4.16). Catalysed by GTP cyclohydrolase IA: folE.
Step 4: 2,5-Diamino-6-(5'-triphosphoryl-3',4'-trihydroxy-2'-oxopentyl)-amino-4-oxopyrimidine => 7,8-Dihydroneopterin 3'-triphosphate. 7,8-Dihydroneopterin 3'-triphosphate + H2O <=> 2,5-Diamino-6-(5'-triphosphoryl-3',4'-trihydroxy-2'-oxopentyl)-amino-4-oxopyrimidine (R04639, EC 3.5.4.16). Catalysed by GTP cyclohydrolase IA: folE.
Step 5: 7,8-Dihydroneopterin 3'-triphosphate => Dihydroneopterin phosphate. Reaction R04638.
Step 6: Dihydroneopterin phosphate => 7,8-Dihydroneopterin. Reaction R04621.
Step 7: 7,8-Dihydroneopterin => 6-(Hydroxymethyl)-7,8-dihydropterin. Reaction R03504.
Step 8: 6-(Hydroxymethyl)-7,8-dihydropterin => 6-Hydroxymethyl-7,8-dihydropterin diphosphate. ATP + 6-(Hydroxymethyl)-7,8-dihydropterin <=> AMP + 6-Hydroxymethyl-7,8-dihydropterin diphosphate (R03503, EC 2.7.6.3). Catalysed by 2-amino-4-hydroxy-6-hydroxymethyldihydropteridine diphosphokinase: folK (MU0053_000345).
Step 9: From the product of step 7: 6-(Hydroxymethyl)-7,8-dihydropterin => Dihydropteroate. 6-(Hydroxymethyl)-7,8-dihydropterin + 4-Aminobenzoate <=> Dihydropteroate + H2O (R03066, EC 2.5.1.15). Catalysed by dihydropteroate synthase: folP (MU0053_000343).
Step 10: From the product of step 8: 6-Hydroxymethyl-7,8-dihydropterin diphosphate => Dihydropteroate. 6-Hydroxymethyl-7,8-dihydropterin diphosphate + 4-Aminobenzoate <=> Diphosphate + Dihydropteroate (R03067, EC 2.5.1.15). Catalysed by dihydropteroate synthase: folP.
Step 11: Dihydropteroate => Dihydrofolate. ATP + Dihydropteroate + L-Glutamate <=> ADP + Orthophosphate + Dihydrofolate (R02237, EC 6.3.2.12, 6.3.2.17). Catalysed by dihydrofolate synthase / folylpolyglutamate synthase: MU0053_001638.
Step 12: Dihydrofolate <=> Tetrahydrofolate. Tetrahydrofolate + NAD+ <=> Dihydrofolate + NADH + H+ (R00936, EC 1.5.1.3). Catalysed by dihydrofolate reductase: MU0053_003102. Alternatively: Tetrahydrofolate + NADP+ <=> Dihydrofolate + NADPH + H+ (R00939, EC 1.5.1.3). Catalysed by dihydrofolate reductase: MU0053_003102.

Molybdenum cofactor biosynthesis, GTP => molybdenum cofactor (module M00880, partly present)
Step 1: GTP => (8S)-3',8-Cyclo-7,8-dihydroguanosine 5'-triphosphate. GTP + S-Adenosyl-L-methionine + Reduced acceptor <=> (8S)-3',8-Cyclo-7,8-dihydroguanosine 5'-triphosphate + 5'-Deoxyadenosine + L-Methionine + Acceptor (R09394, EC 4.1.99.22). Catalysed by GTP 3',8-cyclase: moaA (MU0053_000704).
Step 2: (8S)-3',8-Cyclo-7,8-dihydroguanosine 5'-triphosphate => Precursor Z. (8S)-3',8-Cyclo-7,8-dihydroguanosine 5'-triphosphate + H2O <=> Precursor Z + Diphosphate (R11372, EC 4.6.1.17). Catalysed by cyclic pyranopterin monophosphate synthase: moaC (MU0053_000699).
Step 3: Precursor Z => Molybdopterin. Precursor Z + 2 Thiocarboxy-[sulfur-carrier protein] <=> Molybdopterin + 2 Sulfur-carrier protein (R09395, EC 2.8.1.12). Catalysed by molybdopterin synthase catalytic subunit: MU0053_000701.
Step 4: Molybdopterin => Adenylated molybdopterin. Reaction R09726.
Step 5: Adenylated molybdopterin => Molybdoenzyme molybdenum cofactor. Adenylated molybdopterin + Molybdate <=> Molybdoenzyme molybdenum cofactor + AMP + H2O (R09735, EC 2.10.1.1). Catalysed by molybdopterin molybdotransferase: MU0053_000847, MU0053_004068.

Further reactions
  GTP => 2,5-Diamino-6-(5-phospho-D-ribosylamino)pyrimidin-4(3H)-one. GTP + 4 H2O <=> Formate + 2,5-Diamino-6-(5-phospho-D-ribosylamino)pyrimidin-4(3H)-one + 2 Orthophosphate (R00425, EC 3.5.4.25). Catalysed by 3,4-dihydroxy 2-butanone 4-phosphate synthase / GTP cyclohydrolase II: MU0053_002741, MU0053_004401.
  Dihydrofolate <=> Folate. Dihydrofolate + NAD+ <=> Folate + NADH + H+ (R02235, EC 1.5.1.3). Catalysed by dihydrofolate reductase: MU0053_003102.
  Folate => Tetrahydrofolate. Tetrahydrofolate + 2 NAD+ <=> Folate + 2 NADH + 2 H+ (R00937, EC 1.5.1.3). Catalysed by dihydrofolate reductase: MU0053_003102.
  Tetrahydrofolate <=> THF-L-glutamate. ATP + Tetrahydrofolate + L-Glutamate <=> ADP + Orthophosphate + THF-L-glutamate (R00942, EC 6.3.2.17). Catalysed by dihydrofolate synthase / folylpolyglutamate synthase: MU0053_001638.
  Folate => Tetrahydrofolate. Tetrahydrofolate + 2 NADP+ <=> Folate + 2 NADPH + 2 H+ (R00940, EC 1.5.1.3). Catalysed by dihydrofolate reductase: MU0053_003102.
  Dihydrofolate <=> Folate. Dihydrofolate + NADP+ <=> Folate + NADPH + H+ (R02236, EC 1.5.1.3). Catalysed by dihydrofolate reductase: MU0053_003102.
  4a-Hydroxytetrahydrobiopterin => Dihydrobiopterin. 4a-Hydroxytetrahydrobiopterin <=> Dihydrobiopterin + H2O (R04734, EC 4.2.1.96). Catalysed by 4a-hydroxytetrahydrobiopterin dehydratase: MU0053_001093.
  7,8-Dihydrobiopterin => Tetrahydrobiopterin. Tetrahydrobiopterin + NADP+ <=> 7,8-Dihydrobiopterin + NADPH + H+ (R11765, EC 1.5.1.3). Catalysed by dihydrofolate reductase: MU0053_003102.
  Molybdoenzyme molybdenum cofactor => Guanylyl molybdenum cofactor. Molybdoenzyme molybdenum cofactor + GTP <=> Guanylyl molybdenum cofactor + Diphosphate (R11581, EC 2.7.7.77). Catalysed by molybdenum cofactor guanylyltransferase: mobA (MU0053_001632).
  Chorismate => 4-Amino-4-deoxychorismate. Chorismate + L-Glutamine <=> 4-Amino-4-deoxychorismate + L-Glutamate (R01716, EC 2.6.1.85). Catalysed by para-aminobenzoate synthetase component II: MU0053_000016; para-aminobenzoate synthetase component I: MU0053_000874.
  4-Amino-4-deoxychorismate => 4-Aminobenzoate. 4-Amino-4-deoxychorismate <=> 4-Aminobenzoate + Pyruvate (R05553, EC 4.1.3.38). Catalysed by 4-amino-4-deoxychorismate lyase: MU0053_000619.
  THF-polyglutamate <=> THF-polyglutamate. ATP + THF-polyglutamate(n) + L-Glutamate <=> ADP + Orthophosphate + THF-polyglutamate(n+1) (R04241, EC 6.3.2.17). Catalysed by dihydrofolate synthase / folylpolyglutamate synthase: MU0053_001638.
